Organism: Allium sativum
Source: MapMan bin assignment (PLAZA 5.0)

DSP complex (10):
Asa0G01943, Asa1G04105, Asa2G01918, Asa5G00970, Asa5G02720, Asa5G03099, Asa5G03946, Asa5G04176, Asa6G05159, Asa8G04046

MapMan bin: RNA processing > RNA 3'-end processing > snRNA maturation
Identifier: 16.3.2
Parent bin: RNA processing > RNA 3'-end processing
Child terms with annotated genes: RNA processing > RNA 3'-end processing > snRNA maturation > DSP snRNA processing complex (10)
